UMP biosynthesis via de novo pathway in Nocardia colli

Class: Pyrimidine metabolism. Proteins placed by automatic annotation (unreviewed entries).

Sub-pathway: (S)-dihydroorotate from bicarbonate
Step 1 of 3: carbamoyl-phosphate synthase (glutamine-hydrolyzing) (EC 6.3.5.5); glutaminase (EC 3.5.1.2). Genes: carA (F3087_33855, A0A5N0E8T1)
  hydrogencarbonate + L-glutamine + 2 ATP + H2O = carbamoyl phosphate + L-glutamate + 2 ADP + phosphate + 2 H(+) [RHEA:18633]
  L-glutamine + H2O = L-glutamate + NH4(+) [RHEA:15889]
Step 1 of 3: carbamoyl-phosphate synthase (glutamine-hydrolyzing) (EC 6.3.5.5); carbamoyl-phosphate synthase (ammonia) (EC 6.3.4.16). Genes: carB (F3087_33860, A0A5N0E8U7)
  hydrogencarbonate + L-glutamine + 2 ATP + H2O = carbamoyl phosphate + L-glutamate + 2 ADP + phosphate + 2 H(+) [RHEA:18633]
  hydrogencarbonate + NH4(+) + 2 ATP = carbamoyl phosphate + 2 ADP + phosphate + 2 H(+) [RHEA:18029]
Step 2 of 3: aspartate carbamoyltransferase (EC 2.1.3.2). Genes: pyrB (F3087_33840, A0A5N0EAP8)
  carbamoyl phosphate + L-aspartate = N-carbamoyl-L-aspartate + phosphate + H(+) [RHEA:20013]
Step 3 of 3: dihydroorotase (EC 3.5.2.3). Genes: pyrC (F3087_33845, A0A5N0E572)
  (S)-dihydroorotate + H2O = N-carbamoyl-L-aspartate + H(+) [RHEA:24296]

Sub-pathway: orotate from (S)-dihydroorotate (quinone route)
Step 1 of 1: dihydroorotate dehydrogenase (quinone) (EC 1.3.5.2). Genes: pyrD (F3087_09075, A0A5N0EJJ2)
  (S)-dihydroorotate + a quinone = orotate + a quinol [RHEA:30187]

Sub-pathway: UMP from orotate
Step 1 of 2: orotate phosphoribosyltransferase (EC 2.4.2.10). Genes: pyrE (F3087_02390, A0A5N0ELS6)
  orotidine 5'-phosphate + diphosphate = orotate + 5-phospho-alpha-D-ribose 1-diphosphate [RHEA:10380]
Step 2 of 2: orotidine-5'-phosphate decarboxylase (EC 4.1.1.23). Genes: pyrF (F3087_33865, A0A5N0E6J9)
  orotidine 5'-phosphate + H(+) = UMP + CO2 [RHEA:11596]
